MapMan bin: Photosynthesis > photophosphorylation > cytochrome b6/f complex > assembly > assembly factor (HCF153)
Species: Oropetium thomaeum
Database: MapMan bin assignment (PLAZA 5.0)
Identifier: 1.1.2.9.3
Parent bin: Photosynthesis > photophosphorylation > cytochrome b6/f complex > assembly

Genes assigned to this bin (1):
- Ot_Chr2_g16209
